Other glycan degradation - Pseudoalteromonas viridis
KEGG pathway pvb00511
Organism: Pseudoalteromonas viridis (Prokaryotes > Bacteria > other Gammaproteobacteria > Pseudoalteromonas)
Derived from the reference map by orthology, which does not show that the pathway is active here.
Class: Metabolism > Glycan biosynthesis and metabolism

[Genes]
J5X90_01155: family 20 glycosylhydrolase [K12373; EC 3.2.1.52]
J5X90_03420: carbohydate-binding domain-containing protein [K12373; EC 3.2.1.52]
J5X90_22895: carbohydate-binding domain-containing protein [K12373; EC 3.2.1.52]
